# Acarbose and validamycin biosynthesis - Seohaeicola saemankumensis ac14
KEGG pathway ssak00525
Organism: Seohaeicola saemankumensis ac14
The steps and any description are KEGG's general ones. This genome's genes are matched to them by orthology.
Only part of this genome's gene assignments is listed here.
Class: Metabolism > Biosynthesis of other secondary metabolites

Reactions
  dTDP-glucose => dTDP-4-oxo-6-deoxy-D-glucose. dTDP-glucose <=> dTDP-4-oxo-6-deoxy-D-glucose + H2O (R06513, EC 4.2.1.46). Catalysed by dTDP-glucose 4,6-dehydratase: rfbB (ABWH93_14720).
